Protein translocation > peroxisome > importomer translocation system > cargo-receptor docking complex > component Pex13
Oryza sativa ssp. japonica, MapMan bin assignment (PLAZA 5.0)

Identifier: 23.4.1.2.1
Parent bin: Protein translocation > peroxisome > importomer translocation system > cargo-receptor docking complex

Genes assigned to this bin (2):
- LOC4334349 (peroxisomal (S)-2-hydroxy-acid oxidase GLO1-like)
- LOC4342419 (peroxisomal membrane protein 13)
